Gut microbiome atlas model msp_1051: Streptomycin biosynthesis
Organism: unclassified Gordonibacter (metagenomic species pangenome msp_1051)
3 reactions.
The model file names no subsystems; reactions are grouped by the subsystem or pathway that their identifiers have in BiGG, VMH, KEGG or MetaCyc, so a group may be only a fragment of its pathway.

1. dTDPglucose 4,6-hydro-lyase (rxn01997), EC 4.2.1.46
   dTDPglucose -> H2O + dTDP-4-oxo-6-deoxy-D-glucose  (cytosol)

2. dTDP-4-dehydro-6-deoxy-D-glucose 3,5-epimerase (rxn02000), EC 5.1.3.13
   dTDP-4-oxo-6-deoxy-D-glucose <-> dTDP-4-oxo-L-rhamnose  (cytosol)

3. dTDP-6-deoxy-L-mannose:NADP+ 4-oxidoreductase (rxn02003), EC 1.1.1.133
   NADPH + H+ + dTDP-4-oxo-L-rhamnose -> NADP + dTDP-rhamnose  (cytosol)